Glycerol degradation via glycerol kinase pathway in Massilia atriviolacea

Class: Polyol metabolism. Proteins placed by automatic annotation (unreviewed entries).

Sub-pathway: sn-glycerol 3-phosphate from glycerol
Step 1 of 1: glycerol kinase (EC 2.7.1.30). Genes: glpK (EJB06_22080, A0A430HHN0)
  glycerol + ATP = sn-glycerol 3-phosphate + ADP + H(+) [RHEA:21644]
